Vitamin B6 metabolism in Korarchaeum cryptofilum (strain OPF8)
Subsystem of Path2Models BMID000000140267, a genome-scale metabolic model of Korarchaeum cryptofilum (strain OPF8). It holds 5 reactions and 8 genes.
The model assigns no subsystems; reactions are grouped by the KEGG pathway of their KEGG reaction, so a group may be only a fragment of its pathway. Arrows are two-way because the pipeline did not curate directions.

1. NAD-dependent threonine 4-phosphate dehydrogenase (MNXR56517_i), EC 1.1.1.262
   2 H(+) + NADH(2-) + (2S)-2-amino-3-oxo-4-(phosphonatooxy)butanoate <-> 4-(phosphonooxy)-L-threonine + NAD(+)  (intracellular)
   Genes: pdxA [Kcr_1493] or MetaCyc_GH12_1531_MONOMER

2. O-Phospho-4-hydroxy-L-threonine phospho-lyase (adding water) (MNXR239_i), EC 4.2.3.1
   H2O + 4-(phosphonooxy)-L-threonine <-> 4-hydroxy-L-threonine + phosphate  (intracellular)
   Genes: KCR_RS01830 [Kcr_0354] or KCR_RS03420 [Kcr_0665] or thrC [Kcr_0993]

3. R07406 (MNXR60406_i), EC 1.1.1.262
   2 H(+) + (2S)-2-amino-3-oxo-4-(phosphonatooxy)butanoate <-> 3-ammonio-2-oxopropyl phosphate(1-) + CO(2)  (intracellular)

4. Pyridoxamine-5'-phosphate:oxygen oxidoreductase (deaminating) (MNXR4532_i), EC 1.4.3.5
   H2O + pyridoxamine 5'-phosphate(1-) + dioxygen <-> NH4(+) + pyridoxal 5'-phosphate + hydrogen peroxide  (intracellular)
   Genes: MetaCyc_GH12_389_MONOMER

5. Pyridoxal 5-phosphate synthase (MNXR60414_i), EC 4.3.3.6
   H(+) + pyridoxal 5'-phosphate + 3 H2O + L-glutamate + phosphate <-> D-ribulose 5-phosphate(2-) + L-glutamine zwitterion + D-glyceraldehyde 3-phosphate  (intracellular)
   Genes: pdxT [Kcr_0775] or pdxS [Kcr_0774]